Pathway: Phenylalanine metabolism - Sphingomonas glaciei
KEGG pathway sglc00360
Organism: Sphingomonas glaciei (Prokaryotes > Bacteria > Alphaproteobacteria > Sphingomonas)
Derived from the reference map by orthology, which does not show that the pathway is active here.
Class: Metabolism > Amino acid metabolism

[Phenylacetate degradation, phenylaxetate => acetyl-CoA/succinyl-CoA (module M00878, partly present)]
1) Phenylacetic acid => Phenylacetyl-CoA. Reaction R02539. No gene is listed for this step.
2) Phenylacetyl-CoA => 2-(1,2-Epoxy-1,2-dihydrophenyl)acetyl-CoA. Phenylacetyl-CoA + Oxygen + NADPH + H+ <=> 2-(1,2-Epoxy-1,2-dihydrophenyl)acetyl-CoA + H2O + NADP+ (R09838, EC 1.14.13.149). Catalysed by ring-1,2-phenylacetyl-CoA epoxidase subunit PaaA: paaA (M1K48_01750); ring-1,2-phenylacetyl-CoA epoxidase subunit PaaB: paaB (M1K48_01755); ring-1,2-phenylacetyl-CoA epoxidase subunit PaaC: paaC (M1K48_01760); ring-1,2-phenylacetyl-CoA epoxidase subunit PaaD: paaJ (M1K48_08875); ring-1,2-phenylacetyl-CoA epoxidase subunit PaaE: M1K48_01765.
3) 2-(1,2-Epoxy-1,2-dihydrophenyl)acetyl-CoA <=> 2-Oxepin-2(3H)-ylideneacetyl-CoA (R09837, EC 5.3.3.18). Catalysed by 2-(1,2-epoxy-1,2-dihydrophenyl)acetyl-CoA isomerase: paaG (M1K48_03730).
4) 2-Oxepin-2(3H)-ylideneacetyl-CoA => 3-Oxo-5,6-dehydrosuberyl-CoA semialdehyde. 2-Oxepin-2(3H)-ylideneacetyl-CoA + H2O <=> 3-Oxo-5,6-dehydrosuberyl-CoA semialdehyde (R09836, EC 3.3.2.12). Catalysed by oxepin-CoA hydrolase / 3-oxo-5,6-dehydrosuberyl-CoA semialdehyde dehydrogenase: paaZ (M1K48_03735).
5) 3-Oxo-5,6-dehydrosuberyl-CoA semialdehyde => 3-Oxo-5,6-dehydrosuberyl-CoA. 3-Oxo-5,6-dehydrosuberyl-CoA semialdehyde + NADP+ + H2O <=> 3-Oxo-5,6-dehydrosuberyl-CoA + NADPH + H+ (R09820, EC 1.2.1.91). Catalysed by oxepin-CoA hydrolase / 3-oxo-5,6-dehydrosuberyl-CoA semialdehyde dehydrogenase: paaZ.
6) 3-Oxo-5,6-dehydrosuberyl-CoA => 5-Carboxy-2-pentenoyl-CoA. 3-Oxo-5,6-dehydrosuberyl-CoA + CoA <=> 5-Carboxy-2-pentenoyl-CoA + Acetyl-CoA (R09839, EC 2.3.1.223). Catalysed by 2-(1,2-epoxy-1,2-dihydrophenyl)acetyl-CoA isomerase: paaG.
7) 5-Carboxy-2-pentenoyl-CoA => (3S)-3-Hydroxyadipyl-CoA. 5-Carboxy-2-pentenoyl-CoA + H2O <=> (3S)-3-Hydroxyadipyl-CoA (R06942, EC 4.2.1.17). Catalysed by enoyl-CoA hydratase: M1K48_05315.
8) (3S)-3-Hydroxyadipyl-CoA => 3-Oxoadipyl-CoA. Reaction R06941. No gene is listed for this step.
9) 3-Oxoadipyl-CoA => Succinyl-CoA. Reaction R00829. No gene is listed for this step.

[Further reactions]
  Phenylpyruvate <=> L-Phenylalanine. L-Phenylalanine + 2-Oxoglutarate <=> Phenylpyruvate + L-Glutamate (R00694, EC 2.6.1.57). Catalysed by aromatic-amino-acid transaminase: M1K48_01770.
  Phenylpyruvate => 2-Hydroxyphenylacetate. Phenylpyruvate + Oxygen <=> 2-Hydroxyphenylacetate + CO2 (R01372, EC 1.13.11.27). Catalysed by 4-hydroxyphenylpyruvate dioxygenase: hppD (M1K48_08865).
  2-Phenylacetamide => Phenylacetic acid. 2-Phenylacetamide + H2O <=> Phenylacetic acid + Ammonia (R02540, EC 3.5.1.4). Catalysed by amidase: M1K48_09555.
  L-Phenylalanine => 2-Phenylacetamide. L-Phenylalanine + Oxygen <=> 2-Phenylacetamide + CO2 (R00698, EC 1.11.1.21). Catalysed by catalase-peroxidase: katG (M1K48_07285).
  L-Phenylalanine => L-Tyrosine. Tetrahydrobiopterin + L-Phenylalanine + Oxygen <=> Dihydrobiopterin + L-Tyrosine + H2O (R01795, EC 1.14.16.1). Catalysed by phenylalanine-4-hydroxylase: M1K48_08845.
